Polyketide sugar unit biosynthesis - Pseudomonas anuradhapurensis
KEGG pathway panh00523
Organism: Pseudomonas anuradhapurensis (Prokaryotes > Bacteria > other Gammaproteobacteria > Pseudomonas)
Derived from the reference map by orthology, which does not show that the pathway is active here.
Class: Metabolism > Metabolism of terpenoids and polyketides

dTDP-L-Rha biosynthesis, Glc-1P => dTDP-L-Rha (module M00793, complete in this genome)
1) D-Glucose 1-phosphate => dTDP-glucose. dTTP + D-Glucose 1-phosphate <=> Diphosphate + dTDP-glucose (R02328, EC 2.7.7.24). Catalysed by glucose-1-phosphate thymidylyltransferase: rfbA (HU763_007215).
2) dTDP-glucose => dTDP-4-oxo-6-deoxy-D-glucose. dTDP-glucose <=> dTDP-4-oxo-6-deoxy-D-glucose + H2O (R06513, EC 4.2.1.46). Catalysed by dTDP-glucose 4,6-dehydratase: rfbB (HU763_007205).
3) dTDP-4-oxo-6-deoxy-D-glucose <=> dTDP-4-dehydro-beta-L-rhamnose (R06514, EC 5.1.3.13). Catalysed by dTDP-4-dehydrorhamnose 3,5-epimerase: rfbC (HU763_001225), rfbC (HU763_007220), HU763_017120.
4) dTDP-4-dehydro-beta-L-rhamnose => dTDP-L-rhamnose. dTDP-L-rhamnose + NADP+ <=> dTDP-4-dehydro-beta-L-rhamnose + NADPH + H+ (R02777, EC 1.1.1.133). Catalysed by dTDP-4-dehydrorhamnose reductase: HU763_002665, rfbD (HU763_007210).

Compounds on the reference map, across all species
D-Glucose 1-phosphate; dTDP-4-dehydro-beta-L-rhamnose; dTDP-glucose; dTDP-6-deoxy-beta-L-talose; dTDP-L-rhamnose; dTDP-4-amino-4,6-dideoxy-D-glucose; dTDP-D-glucuronate; dTDP-3,4-dioxo-2,6-dideoxy-D-glucose; dTDP-D-fucose; dTDP-4-dimethylamino-4,6-dideoxy-5-C-methyl-D-allose; dTDP-4-oxo-5-C-methyl-L-rhamnose; dTDP-4-amino-4,6-dideoxy-5-C-methyl-D-allose; dTDP-4-oxo-6-deoxy-D-glucose; dTDP-3-oxo-6-deoxy-D-glucose; dTDP-3-oxo-4,6-dideoxy-D-glucose; dTDP-3-amino-3,4,6-trideoxy-D-glucose; dTDP-D-desosamine; dTDP-6-deoxy-D-allose; dTDP-3-methyl-4-oxo-2,6-dideoxy-L-allose; dTDP-L-mycarose; Maltol; dTDP-L-megosamine; dTDP-L-olivose; dTDP-L-oleandrose; dTDP-4-oxo-2,6-dideoxy-D-glucose; dTDP-3-amino-3,6-dideoxy-D-glucose; dTDP-4-oxo-6-deoxy-D-allose; dTDP-4-oxo-2,6-dideoxy-L-mannose; dTDP-4-oxo-2,6-dideoxy-D-allose; dTDP-D-mycaminose; dTDP-3-amino-2,3,6-trideoxy-4-keto-D-glucose; dTDP-5-dimethyl-L-lyxose; dTDP-3-oxo-2,6-dideoxy-D-glucose; dTDP-2,6-dideoxy-D-kanosamine; dTDP-D-angolosamine; dTDP-4-oxo-2,3,6-trideoxy-D-glucose; dTDP-4-amino-2,3,4,6-tetradeoxy-D-glucose; dTDP-D-forosamine; dTDP-3-methyl-4-oxo-2,6-dideoxy-D-glucose; dTDP-3-amino-3,6-dideoxy-alpha-D-galactopyranose; dTDP-3-dimethylamino-3,6-dideoxy-alpha-D-galactopyranose; dTDP-3-dehydro-6-deoxy-alpha-D-galactopyranose; dTDP-3-acetamido-3,6-dideoxy-alpha-D-galactopyranose; dTDP-alpha-D-fucofuranose; dTDP-3-O-methyl-4-oxo-2,6-dideoxy-L-mannose; dTDP-3-N,N-dimethylamino-2,3,6-trideoxy-4-keto-D-glucose; dTDP-3-N,N-dimethylamino-4-oxo-2,3,6-trideoxy-L-allose; dTDP-4-hydroxyamino-4,6-dideoxy-alpha-D-glucose; dTDP-4-deoxy-4-thio-alpha-D-digitoxose; dTDP-3-O-methyl-beta-L-rhamnose; dTDP-4-oxo-alpha-D-xylose; dTDP-4-oxo-2-deoxy-alpha-D-pentos-2-ene; dTDP-4-oxo-2-deoxy-beta-L-xylose; dTDP-4-amino-2,4-dideoxy-beta-L-xylose; dTDP-4-methylamino-2,4-dideoxy-beta-L-xylose; dTDP-4-ethylamino-3-O-methyl-2,4-dideoxy-L-threo-pentopyranose; dTDP-3-methyl-4-oxo-alpha-D-ribopyranose; dTDP-madurosamine

Modules complete in this genome
  dTDP-L-Rha biosynthesis, Glc-1P => dTDP-L-Rha (M00793)

Related pathways
  Novobiocin biosynthesis; Amino sugar and nucleotide sugar metabolism; Streptomycin biosynthesis
